L-threonine biosynthesis in Clostridium sulfidigenes

Class: Amino-acid biosynthesis. Proteins placed by automatic annotation (unreviewed entries).

Sub-pathway: L-threonine from L-aspartate
Step 1 of 5: aspartate kinase (EC 2.7.2.4). Genes: IO99_10070 (A0A084JBT3)
  L-aspartate + ATP = 4-phospho-L-aspartate + ADP [RHEA:23776]
Step 2 of 5: aspartate-semialdehyde dehydrogenase (EC 1.2.1.11). Genes: asd (IO99_10665, A0A084JB00)
  L-aspartate 4-semialdehyde + phosphate + NADP(+) = 4-phospho-L-aspartate + NADPH + H(+) [RHEA:24284]
Step 3 of 5: homoserine dehydrogenase (EC 1.1.1.3). Genes: IO99_07985 (A0A084JCX6)
  L-homoserine + NADP(+) = L-aspartate 4-semialdehyde + NADPH + H(+) [RHEA:15761]
Step 5 of 5: threonine synthase (EC 4.2.3.1). Genes: IO99_12200 (A0A084JAA8)
  O-phospho-L-homoserine + H2O = L-threonine + phosphate [RHEA:10840]
